XMP biosynthesis via de novo pathway in Vibrio proteolyticus NBRC 13287

Class: Purine metabolism. Proteins placed by automatic annotation (unreviewed entries).

Sub-pathway: XMP from IMP
Step 1 of 1: IMP dehydrogenase (EC 1.1.1.205). Genes: guaB (VPR01S_18_00410, U3BG24)
  IMP + NAD(+) + H2O = XMP + NADH + H(+) [RHEA:11708]
